L-threonine biosynthesis in Lactiplantibacillus mudanjiangensis

Class: Amino-acid biosynthesis. Proteins placed by automatic annotation (unreviewed entries).

Sub-pathway: L-threonine from L-aspartate
Step 1 of 5: aspartate kinase (EC 2.7.2.4). Genes: MUDAN_MDHGFNIF_01014 (A0A660E8N3), MUDAN_MDHGFNIF_01492 (A0A660EA95)
  L-aspartate + ATP = 4-phospho-L-aspartate + ADP [RHEA:23776]
Step 2 of 5: aspartate-semialdehyde dehydrogenase (EC 1.2.1.11). Genes: asd (MUDAN_MDHGFNIF_02371, A0A660DVX6), asd (MUDAN_MDHGFNIF_03478, A0A660E8D6)
  L-aspartate 4-semialdehyde + phosphate + NADP(+) = 4-phospho-L-aspartate + NADPH + H(+) [RHEA:24284]
Step 3 of 5: homoserine dehydrogenase (EC 1.1.1.3). Genes: MUDAN_MDHGFNIF_02400 (A0A660DZC9), MUDAN_MDHGFNIF_00672 (A0A660E601)
  L-homoserine + NADP(+) = L-aspartate 4-semialdehyde + NADPH + H(+) [RHEA:15761]
Step 4 of 5: homoserine kinase (EC 2.7.1.39). Genes: thrB (MUDAN_MDHGFNIF_00671, A0A660DXN7)
  L-homoserine + ATP = O-phospho-L-homoserine + ADP + H(+) [RHEA:13985]
